Organism: Eucalyptus grandis
Source: MapMan bin assignment (PLAZA 5.0)

Genes assigned to this bin (2):
- LOC104425316 (protein GrpE)
- LOC104450968 (protein GrpE)

MapMan bin: Protein homeostasis > protein quality control > plastidial Hsp70 chaperone system > nucleotide exchange factor (CGE)
Identifier: 19.1.4.3
Parent bin: Protein homeostasis > protein quality control > plastidial Hsp70 chaperone system
